# Cell cycle organisation > mitosis and meiosis > meiotic recombination > meiotic exit

Organism: Selaginella moellendorffii
Source: MapMan bin assignment (PLAZA 5.0)

Cell cycle organisation > mitosis and meiosis > meiotic recombination > meiotic exit > meiotic exit regulator (MS5/TDM1) (1):
- SMO118G0355

Identifier: 13.3.5.6
Parent bin: Cell cycle organisation > mitosis and meiosis > meiotic recombination
Child terms with annotated genes: Cell cycle organisation > mitosis and meiosis > meiotic recombination > meiotic exit > meiotic exit regulator (MS5/TDM1) (1)
